Aminoacyl-tRNA synthetases in Cylindrospermum stagnale PCC 7417

Genome GCF_000317535.1 (Cyanobacteriota); 22 of 26 orthologous groups present.

- AlaS, Alanyl-tRNA synthetase (COG0013; EC 6.1.1.7): CYLST_RS07205 (WP_015207047.1, 880 aa)
  tRNA(Ala) + L-alanine + ATP = L-alanyl-tRNA(Ala) + AMP + diphosphate
- AsnS, Aspartyl/asparaginyl-tRNA synthetase (COG0017; EC 6.1.1.22): CYLST_RS01075 (WP_015205859.1, 463 aa)
  tRNA(Asn) + L-asparagine + ATP = L-asparaginyl-tRNA(Asn) + AMP + diphosphate + H(+)
- ArgS, Arginyl-tRNA synthetase (COG0018; EC 6.1.1.19): CYLST_RS08435 (WP_015207294.1, 588 aa), CYLST_RS17840 (WP_015209121.1, 288 aa)
  tRNA(Arg) + L-arginine + ATP = L-arginyl-tRNA(Arg) + AMP + diphosphate
- AspS, Aspartyl-tRNA synthetase (COG0173; EC 6.1.1.12): CYLST_RS00600 (WP_015205764.1, 595 aa)
  tRNA(Asp) + L-aspartate + ATP = L-aspartyl-tRNA(Asp) + AMP + diphosphate
- CysS, Cysteinyl-tRNA synthetase (COG0215; EC 6.1.1.16): CYLST_RS23395 (WP_015210220.1, 479 aa)
  tRNA(Cys) + L-cysteine + ATP = L-cysteinyl-tRNA(Cys) + AMP + diphosphate
- GatA, Asp-tRNAAsn/Glu-tRNAGln amidotransferase A subunit or related amidase (COG0154; EC 6.3.5.7): CYLST_RS05585 (WP_015206735.1, 486 aa), CYLST_RS08310 (WP_015207268.1, 454 aa), CYLST_RS20765 (WP_015209711.1, 465 aa)
  L-glutamyl-tRNA(Gln) + L-glutamine + ATP + H2O = L-glutaminyl-tRNA(Gln) + L-glutamate + ADP + phosphate + H(+)
- GatB, Asp-tRNAAsn/Glu-tRNAGln amidotransferase B subunit (COG0064): CYLST_RS10125 (WP_015207624.1, 491 aa)
- GatC, Asp-tRNAAsn/Glu-tRNAGln amidotransferase C subunit (COG0721): CYLST_RS00420 (WP_015205728.1, 96 aa)
- GlyS, Glycyl-tRNA synthetase beta subunit (COG0751; EC 6.1.1.14): CYLST_RS09995 (WP_015207598.1, 716 aa)
  tRNA(Gly) + glycine + ATP = glycyl-tRNA(Gly) + AMP + diphosphate
- HisS, Histidyl-tRNA synthetase (COG0124; EC 6.1.1.21): CYLST_RS02850 (WP_015206194.1, 462 aa)
  tRNA(His) + L-histidine + ATP = L-histidyl-tRNA(His) + AMP + diphosphate + H(+)
- IleS, Isoleucyl-tRNA synthetase (COG0060; EC 6.1.1.5): CYLST_RS04400 (WP_015206503.1, 996 aa)
  tRNA(Ile) + L-isoleucine + ATP = L-isoleucyl-tRNA(Ile) + AMP + diphosphate
- LeuS, Leucyl-tRNA synthetase (COG0495; EC 6.1.1.4): CYLST_RS05110 (WP_015206643.1, 868 aa)
  tRNA(Leu) + L-leucine + ATP = L-leucyl-tRNA(Leu) + AMP + diphosphate
- LysS, Lysyl-tRNA synthetase (class I) (COG1384; EC 6.1.1.6): CYLST_RS28910 (WP_015211287.1, 525 aa)
  tRNA(Lys) + L-lysine + ATP = L-lysyl-tRNA(Lys) + AMP + diphosphate
- MetG, Methionyl-tRNA synthetase (COG0143; EC 6.1.1.10): CYLST_RS27635 (WP_015211037.1, 533 aa)
  tRNA(Met) + L-methionine + ATP = L-methionyl-tRNA(Met) + AMP + diphosphate
- PheS, Phenylalanyl-tRNA synthetase alpha subunit (COG0016; EC 6.1.1.20): CYLST_RS00750 (WP_015205797.1, 330 aa)
  tRNA(Phe) + L-phenylalanine + ATP = L-phenylalanyl-tRNA(Phe) + AMP + diphosphate + H(+)
- PheT, Phenylalanyl-tRNA synthetase beta subunit (COG0072; EC 6.1.1.20): CYLST_RS22185 (WP_015209979.1, 811 aa)
  tRNA(Phe) + L-phenylalanine + ATP = L-phenylalanyl-tRNA(Phe) + AMP + diphosphate + H(+)
- ProS, Prolyl-tRNA synthetase (COG0442; EC 6.1.1.15): CYLST_RS25570 (WP_015210640.1, 602 aa)
  tRNA(Pro) + L-proline + ATP = L-prolyl-tRNA(Pro) + AMP + diphosphate
- SerS, Seryl-tRNA synthetase (COG0172; EC 6.1.1.11): CYLST_RS17565 (WP_041233709.1, 426 aa)
  (1) tRNA(Ser) + L-serine + ATP = L-seryl-tRNA(Ser) + AMP + diphosphate + H(+). (2) tRNA(Sec) + L-serine + ATP = L-seryl-tRNA(Sec) + AMP + diphosphate + H(+)
- TrpS, Tryptophanyl-tRNA synthetase (COG0180; EC 6.1.1.2): CYLST_RS18580 (WP_041233162.1, 335 aa)
  tRNA(Trp) + L-tryptophan + ATP = L-tryptophyl-tRNA(Trp) + AMP + diphosphate + H(+)
- TyrS, Tyrosyl-tRNA synthetase (COG0162; EC 6.1.1.1): CYLST_RS05525 (WP_015206724.1, 419 aa)
  tRNA(Tyr) + L-tyrosine + ATP = L-tyrosyl-tRNA(Tyr) + AMP + diphosphate + H(+)
- ThrS, Threonyl-tRNA synthetase (COG0441; EC 6.1.1.3): CYLST_RS14725 (WP_015208517.1, 614 aa)
  tRNA(Thr) + L-threonine + ATP = L-threonyl-tRNA(Thr) + AMP + diphosphate + H(+)
- ValS, Valyl-tRNA synthetase (COG0525; EC 6.1.1.9): CYLST_RS10285 (WP_015207656.1, 1007 aa)
  tRNA(Val) + L-valine + ATP = L-valyl-tRNA(Val) + AMP + diphosphate
Not found in this genome: GlyQ (COG0752), GRS1 (COG0423), LysU (COG1190), SepRS (COG2024)
